7,8-dihydroneopterin triphosphate biosynthesis in Pseudomonas jessenii

Class: Cofactor biosynthesis. Proteins placed by automatic annotation (unreviewed entries).

Sub-pathway: 7,8-dihydroneopterin triphosphate from GTP
Step 1 of 1: GTP cyclohydrolase I (EC 3.5.4.16). Genes: folE2 (SAMN04490187_0885, A0A231GCW9), folE (SAMN04490187_1811, A0A231GIR5), folE (SAMN04490187_2730, A0A231GNE8), folE (FHG55_23215, A0A2V4JTM5), folE2 (FHG55_18030, A0A5C4KVM3), folE (FHG55_06235, A0A5C4L2D5), folE (FHG55_04675, A0A5C4L4N8)
  GTP + H2O = 7,8-dihydroneopterin 3'-triphosphate + formate + H(+) [RHEA:17473]
